Chorismate biosynthesis in Advenella kashmirensis W13003

Class: Metabolic intermediate biosynthesis. Proteins placed by automatic annotation (unreviewed entries).

Sub-pathway: chorismate from D-erythrose 4-phosphate and phosphoenolpyruvate
Step 1 of 7: 3-deoxy-7-phosphoheptulonate synthase (EC 2.5.1.54). Genes: W822_13210 (V8QRX6)
  D-erythrose 4-phosphate + phosphoenolpyruvate + H2O = 7-phospho-2-dehydro-3-deoxy-D-arabino-heptonate + phosphate [RHEA:14717]
Step 2 of 7: 3-dehydroquinate synthase (EC 4.2.3.4). Genes: aroB (W822_04870, V8QYM5)
  7-phospho-2-dehydro-3-deoxy-D-arabino-heptonate = 3-dehydroquinate + phosphate [RHEA:21968]
Step 3 of 7: 3-dehydroquinate dehydratase (EC 4.2.1.10). Genes: aroQ (W822_17200, V8QN25)
  3-dehydroquinate = 3-dehydroshikimate + H2O [RHEA:21096]
Step 4 of 7: shikimate dehydrogenase (NADP(+)) (EC 1.1.1.25). Genes: aroE (W822_17175, V8QNY4)
  shikimate + NADP(+) = 3-dehydroshikimate + NADPH + H(+) [RHEA:17737]
Step 5 of 7: shikimate kinase (EC 2.7.1.71). Genes: aroK (W822_18470, V8QMP3), aroK (W822_04875, V8QZN8)
  shikimate + ATP = 3-phosphoshikimate + ADP + H(+) [RHEA:13121]
Step 6 of 7: 3-phosphoshikimate 1-carboxyvinyltransferase (EC 2.5.1.19). Genes: aroA (W822_13405, V8QR41)
  3-phosphoshikimate + phosphoenolpyruvate = 5-O-(1-carboxyvinyl)-3-phosphoshikimate + phosphate [RHEA:21256]
Step 7 of 7: chorismate synthase (EC 4.2.3.5). Genes: aroC (W822_16260, V8QQL3)
  5-O-(1-carboxyvinyl)-3-phosphoshikimate = chorismate + phosphate [RHEA:21020]
